2172536.3 (emmamglass/ProbioticsAndWomensHealth): Phenylalanine, tyrosine and tryptophan biosynthesis
Organism: Solilutibacter oculi
14 reactions and 18 genes.
The model file names no subsystems; reactions are grouped by the subsystem or pathway that their identifiers have in BiGG, VMH, KEGG or MetaCyc, so a group may be only a fragment of its pathway.
The model names genes by KEGG entries, such as lue:DCD74_00780. These are probably homologs, not this organism's own genes.

reaction | equation | compartment | EC | gene rule | PMID
rxn38710_c: ATP:shikimate 3-phosphotransferase | Shikimate + ATP <=> 3-phosphoshikimate + ADP + H+ | cytosol | 2.7.1.71 | lue:DCD74_00780 | -
rxn33166_c: 3-Phosphoshikimate 1-Carboxyvinyltransferase | Phosphoenolpyruvate + 3-phosphoshikimate => 5-O--1-Carboxyvinyl-3-phosphoshikimate + Phosphate | cytosol | 2.5.1.19 | lue:DCD74_04525 | -
rxn32460_c: Chorismate Synthase | 5-O--1-Carboxyvinyl-3-phosphoshikimate => Phosphate + Chorismate | cytosol | 4.2.3.5 | lue:DCD74_03310 | -
rxn38043_c: ANS | Chorismate + L-Glutamine => Pyruvate + L-Glutamate + H+ + Anthranilate | cytosol | 4.1.3.27 | lue:DCD74_08625 or lue:DCD74_02885 or lue:DCD74_08620 | -
rxn38274_c: ANPRT | Anthranilate + PRPP => N-5-phosphoribosyl-anthranilate + PPi + H+ | cytosol | 2.4.2.18 | aat:D11S_1373 or daa:AKL17_1428 or lue:DCD74_08615 | -
rxn28082_c: Pra Isomerase | N-5-phosphoribosyl-anthranilate <=> 1-(2-carboxyphenylamino)-1-deoxyribulose 5-phosphate | cytosol | 5.3.1.24 | lue:DCD74_03330 | -
rxn33706_c: 1-(2-Carboxyphenylamino)-1-deoxy-D-ribulose-5-phosphate | 1-(2-carboxyphenylamino)-1-deoxyribulose 5-phosphate + H+ => H2O + CO2 + Indoleglycerol phosphate | cytosol | 4.1.1.48 | lue:DCD74_08610 | -
rxn33281_c: (1S,2R)-1-C-(Indol-3-Yl)Glycerol 3-Phosphate D-Glyceraldehyde-3-Phosphate-Lyase | Indoleglycerol phosphate <=> Glyceraldehyde3-phosphate + indol | cytosol | 4.1.2.8, 4.2.1.20 | lue:DCD74_03335 or lue:DCD74_03340 | -
rxn30979_c: L-Serine hydro-lyase (adding indoleglycerol-phosphate) | L-Serine + indol => H2O + L-Tryptophan | cytosol | 4.2.1.122, 4.2.1.20 | lue:DCD74_03335 or lue:DCD74_03340 | -
rxn32242_c: Chorismate Pyruvate-Lyase (Amino-Accepting; Anthranilate-Forming) | NH3 + Chorismate => H2O + Pyruvate + H+ + Anthranilate | cytosol | 4.1.3.27 | lue:DCD74_08625 or lue:DCD74_02885 or lue:DCD74_08620 | -
rxn38069_c: Dahpsyn-Rxn.N | D-Erythrose4-phosphate + H2O + Phosphoenolpyruvate => Phosphate + DAHP | cytosol | 2.5.1.54, 4.1.2.15 | lue:DCD74_01670 | -
rxn32559_c: 3-Dehydroquinate-Synthase-Rxn.D | DAHP => 5-Dehydroquinate + Phosphate | cytosol | 4.2.3.4 | lue:DCD74_00775 | -
rxn30580_c: 3-DEHYDROQUINATE-DEHYDRATASE-RXN | 5-Dehydroquinate <=> 3-Dehydroshikimate + H2O | cytosol | 4.2.1.10 | lue:DCD74_12195 | -
rxn27110_c: Shikimate 5-Dehydrogenase | NADP + Shikimate <=> NADPH + H+ + 3-Dehydroshikimate | cytosol | 1.1.1.25, 1.1.1.282 | tig:THII_0952 or lue:DCD74_10520 | -

Genes: aat:D11S_1373, daa:AKL17_1428, lue:DCD74_08615, lue:DCD74_00775, lue:DCD74_00780, lue:DCD74_08625, lue:DCD74_02885, lue:DCD74_08620, lue:DCD74_03335, lue:DCD74_03340, lue:DCD74_01670, lue:DCD74_12195, tig:THII_0952, lue:DCD74_10520, lue:DCD74_08610, lue:DCD74_04525, lue:DCD74_03310, lue:DCD74_03330